# Ubiquinone and other terpenoid-quinone biosynthesis - Mycobacterium intracellulare MOTT-02
KEGG pathway mit00130
Organism: Mycobacterium intracellulare MOTT-02 (Prokaryotes > Bacteria > Actinomycetota > Mycobacterium)
Genes are placed on KEGG's reference pathway by orthology. The organism may not use every step.
Class: Metabolism > Metabolism of cofactors and vitamins

Ubiquinone (UQ), also called coenzyme Q, and plastoquinone (PQ) are electron carriers in oxidative phosphorylation and photosynthesis, respectively. The quinoid nucleus of ubiquinone is derived from the shikimate pathway; 4-hydroxybenzoate is directly formed from chorismate in bacteria, while it can be formed from either chorismate or tyrosine in yeast. The following biosynthesis of terpenoid moiety involves reactions of prenylation, decarboxylation, and three hydroxylations alternating with three methylations. The order of these reactions are somewhat different between bacteria and yeast. Phylloquinone (vitamin K1), menaquinone (vitamin K2), and tocopherol (vitamin E) are fat-soluble vitamins. Phylloquinone is a compound present in all photosynthetic plants serving as a cofactor for photosystem I-mediated electron transport. Menaquinone is an obligatory component of the electron-transfer pathway in bacteria.

Menaquinone biosynthesis, chorismate (+ polyprenyl-PP) => menaquinol (module M00116, partly present)
Step 1: Chorismate <=> Isochorismate (R01717, EC 5.4.4.2). Catalysed by isochorismate synthase: OCO_40240.
Step 2: Isochorismate => 2-Succinyl-5-enolpyruvyl-6-hydroxy-3-cyclohexene-1-carboxylate. Isochorismate + 2-Oxoglutarate <=> 2-Succinyl-5-enolpyruvyl-6-hydroxy-3-cyclohexene-1-carboxylate + CO2 (R08165, EC 2.2.1.9). Catalysed by 2-succinyl-5-enolpyruvyl-6-hydroxy-3-cyclohexene-1-carboxylate synthase: OCO_44720.
Step 3: 2-Succinyl-5-enolpyruvyl-6-hydroxy-3-cyclohexene-1-carboxylate => (1R,6R)-6-Hydroxy-2-succinylcyclohexa-2,4-diene-1-carboxylate. Reaction R08166. No gene is listed for this step.
Step 4: (1R,6R)-6-Hydroxy-2-succinylcyclohexa-2,4-diene-1-carboxylate => 2-Succinylbenzoate. 2-Succinylbenzoate + H2O <=> (1R,6R)-6-Hydroxy-2-succinylcyclohexa-2,4-diene-1-carboxylate (R04031, EC 4.2.1.113). Catalysed by o-succinylbenzoate synthase: OCO_44740.
Step 5: 2-Succinylbenzoate => 2-Succinylbenzoyl-CoA. ATP + 2-Succinylbenzoate + CoA <=> AMP + Diphosphate + 2-Succinylbenzoyl-CoA (R04030, EC 6.2.1.26). Catalysed by o-succinylbenzoate---CoA ligase: OCO_44890.
Step 6: 2-Succinylbenzoyl-CoA <=> 1,4-Dihydroxy-2-naphthoyl-CoA. 2-Succinylbenzoyl-CoA <=> 1,4-Dihydroxy-2-naphthoyl-CoA + H2O (R07263, EC 4.1.3.36). Catalysed by naphthoate synthase: OCO_44830.
Step 7: 1,4-Dihydroxy-2-naphthoyl-CoA => 1,4-Dihydroxy-2-naphthoate. 1,4-Dihydroxy-2-naphthoyl-CoA + H2O <=> 1,4-Dihydroxy-2-naphthoate + CoA (R07262, EC 3.1.2.28). Catalysed by 1,4-dihydroxy-2-naphthoyl-CoA hydrolase: OCO_26990.
Step 8: 1,4-Dihydroxy-2-naphthoate + all-trans-Polyprenyl diphosphate => Demethylmenaquinol. all-trans-Polyprenyl diphosphate + 1,4-Dihydroxy-2-naphthoate <=> Demethylmenaquinol + Diphosphate + CO2 (R10757, EC 2.5.1.74). Catalysed by 1,4-dihydroxy-2-naphthoate polyprenyltransferase: OCO_44970.
Step 9: Demethylmenaquinol => Menaquinol. Demethylmenaquinol + S-Adenosyl-L-methionine <=> Menaquinol + S-Adenosyl-L-homocysteine (R09736, EC 2.1.1.163). Catalysed by demethylmenaquinone methyltransferase / 2-methoxy-6-polyprenyl-1,4-benzoquinol methylase: OCO_44680.

Further reactions
* 2-Methoxy-6-all-trans-polyprenyl-1,4-benzoquinol => 5-Methoxy-2-methyl-3-(all-trans-polyprenyl)benzene-1,4-diol. S-Adenosyl-L-methionine + 2-Methoxy-6-all-trans-polyprenyl-1,4-benzoquinol <=> S-Adenosyl-L-homocysteine + 5-Methoxy-2-methyl-3-(all-trans-polyprenyl)benzene-1,4-diol (R09737, EC 2.1.1.201). Catalysed by demethylmenaquinone methyltransferase / 2-methoxy-6-polyprenyl-1,4-benzoquinol methylase: OCO_44680.
* 4-Hydroxy-3-polyprenylbenzoate => 2-Polyprenylphenol. 2-Polyprenylphenol + CO2 <=> 4-Hydroxy-3-polyprenylbenzoate (R04985, EC 4.1.1.98). Catalysed by flavin prenyltransferase: OCO_39820.
* Phylloquinone => Phylloquinol. Phylloquinone + NADH + H+ <=> Phylloquinol + NAD+ (R03816, EC 1.6.5.2). Catalysed by NAD(P)H dehydrogenase (quinone): OCO_36680.
* Menaquinone => Menaquinol. Menaquinone + H+ + NADH <=> Menaquinol + NAD+ (R02964, EC 1.6.5.2). Catalysed by NAD(P)H dehydrogenase (quinone): OCO_36680.
* 2-Polyprenyl-6-methoxy-1,4-benzoquinone + S-Adenosyl-L-methionine <=> 2-Polyprenyl-3-methyl-6-methoxy-1,4-benzoquinone + S-Adenosyl-L-homocysteine (R08774). Catalysed by demethylmenaquinone methyltransferase / 2-methoxy-6-polyprenyl-1,4-benzoquinol methylase: OCO_44680.

Compounds on the reference map, across all species
L-Tyrosine; 4-Hydroxybenzoate; p-Coumaroyl-CoA; Chorismate; Geranyl diphosphate; Geranylgeranyl diphosphate; Ubiquinone; trans-Cinnamate; Homogentisate; 4-Coumarate; Menaquinone; Isochorismate; 3-(4-Hydroxyphenyl)pyruvate; all-trans-Hexaprenyl diphosphate; Ubiquinone-9; Phylloquinone; alpha-Tocopherol; gamma-Tocopherol; 2-Succinylbenzoate; 4-Hydroxybenzoyl-CoA; 2-Succinylbenzoyl-CoA; Phylloquinol; 1,4-Dihydroxy-2-naphthoate; 3-(4-Hydroxyphenyl)lactate; 3-Nonaprenyl-4-hydroxybenzoate; 4-(beta-D-Glucosyloxy)benzoate; all-trans-Nonaprenyl diphosphate; all-trans-Octaprenyl diphosphate; 3-Hexaprenyl-4,5-dihydroxybenzoate; 3-Hexaprenyl-4-hydroxy-5-methoxybenzoate; Phytyl diphosphate; 2-Hexaprenyl-6-methoxyphenol; 2-Hexaprenyl-6-methoxy-1,4-benzoquinone; 2-Hexaprenyl-3-methyl-6-methoxy-1,4-benzoquinone; 2-Hexaprenyl-3-methyl-5-hydroxy-6-methoxy-1,4-benzoquinone; 2-Polyprenylphenol; 3-Octaprenyl-4-hydroxybenzoate; 2-Octaprenylphenol; 2-Octaprenyl-6-hydroxyphenol; 2-Octaprenyl-6-methoxyphenol; 2-Octaprenyl-6-methoxy-1,4-benzoquinone; 2-Octaprenyl-3-methyl-6-methoxy-1,4-benzoquinone; 2-Octaprenyl-3-methyl-5-hydroxy-6-methoxy-1,4-benzoquinone; (1R,6R)-6-Hydroxy-2-succinylcyclohexa-2,4-diene-1-carboxylate; 2-Demethylmenaquinone; Menaquinol; all-trans-Polyprenyl diphosphate; 4-Hydroxy-3-polyprenylbenzoate; Vitamin K1 epoxide; Spirodilactone; Geranylhydroquinone; 2-Phytyl-1,4-naphthoquinone; 3-Hexaprenyl-4-hydroxybenzoate; delta-Tocopherol; beta-Tocopherol; alpha-Tocotrienol; beta-Tocotrienol; gamma-Tocotrienol; delta-Tocotrienol; 1,4-Dihydroxy-2-naphthoyl-CoA; 2-Methyl-6-phytylquinol; 2,3-Dimethyl-5-phytylquinol; 2-Succinyl-5-enolpyruvyl-6-hydroxy-3-cyclohexene-1-carboxylate; Plastoquinol-9; Futalosine; Dehypoxanthine futalosine; Cyclic dehypoxanthine futalosine; 1,4-Dihydroxy-6-naphthoate; Shikonin; all-trans-Decaprenyl diphosphate; 2-Polyprenyl-6-hydroxyphenol; 2-Polyprenyl-6-methoxyphenol; 3,4-Dihydroxy-5-polyprenylbenzoate; 3-Methoxy-4-hydroxy-5-polyprenylbenzoate; 2-Polyprenyl-6-methoxy-1,4-benzoquinone; 2-Polyprenyl-3-methyl-6-methoxy-1,4-benzoquinone; 2-Polyprenyl-3-methyl-5-hydroxy-6-methoxy-1,4-benzoquinone; Ubiquinone-6; Ubiquinone-8; 2-Methyl-6-solanyl-1,4-benzoquinol; Geranyl-hydroxybenzoate; 3''-Hydroxy-geranylhydroquinone; Deoxyshikonin; Dihydroechinofuran; Dihydroshikonofuran; 2,3-Epoxymenaquinone; 6-Geranylgeranyl-2-methylbenzene-1,4-diol; 6-Geranylgeranyl-2,3-dimethylbenzene-1,4-diol; 3-[(1-Carboxyvinyl)oxy]benzoate; 6-Amino-6-deoxyfutalosine
